Ralstonia pickettii 12D
=======================

Carbohydrate-active enzymes of this genome, by CAZy family (locus or protein name [GenBank protein]).
Taxonomy ID: 428406
Lineage: cellular organisms; Bacteria; Pseudomonadati; Pseudomonadota; Betaproteobacteria; Burkholderiales; Burkholderiaceae; Ralstonia; Ralstonia pickettii
Glycoside Hydrolases (GH) in 32 proteins; GlycosylTransferases (GT) in 39 proteins; Polysaccharide Lyases (PL) in 1 proteins; Carbohydrate Esterases (CE) in 4 proteins; Carbohydrate-Binding Modules (CBM) in 5 proteins

GH3
  Rpic12D_0998 [ACS62298.1]
GH13
  Rpic12D_4051 [ACS65300.1]
  Rpic12D_4046 [ACS65295.1]
GH15
  Rpic12D_1405 [ACS62693.1]
GH19
  Rpic12D_2238 [ACS63512.1]
GH23
  Rpic12D_3339 [ACS64603.1]
  Rpic12D_2650 [ACS63921.1]
  Rpic12D_0901 [ACS62202.1]
  Rpic12D_0702 [ACS62003.1]
GH23+CBM50
  Rpic12D_1730 [ACS63013.1]
GH24
  Rpic12D_1735 [ACS63018.1]
GH31
  Rpic12D_1013 [ACS62312.1]
GH73
  Rpic12D_3706 [ACS64965.1]
GH77
  Rpic12D_4047 [ACS65296.1]
GH102
  Rpic12D_2753 [ACS64024.1]
GH103
  Rpic12D_0859 [ACS62160.1]
GH166+CE21
  Rpic12D_3067 [ACS64335.1]
GH171
  Rpic12D_4539 [ACS65780.1]
GH191
  Rpic12D_2053 [ACS63332.1]
GHnc
  Rpic12D_5196 [ACS66423.1]
  Rpic12D_5422 [ACS66644.1]
  Rpic12D_2772 [ACS64043.1]
  Rpic12D_5439 [ACS66661.1]
  Rpic12D_5194 [ACS66421.1]
  Rpic12D_4766 [ACS66001.1]
  Rpic12D_0671 [ACS61972.1]
GHnc+GH13
  Rpic12D_4052 [ACS65301.1]
GT2
  Rpic12D_3656 [ACS64915.1]
  Rpic12D_1257 [ACS62546.1]
  Rpic12D_3812 [ACS65071.1]
  Rpic12D_3764 [ACS65023.1]
  Rpic12D_3808 [ACS65067.1]
  Rpic12D_0323 [ACS61629.1]
  Rpic12D_3689 [ACS64948.1]
  Rpic12D_0539 [ACS61844.1]
  Rpic12D_2004 [ACS63284.1]
  Rpic12D_2005 [ACS63285.1]
  Rpic12D_2806 [ACS64077.1]
  Rpic12D_3669 [ACS64928.1]
  Rpic12D_3665 [ACS64924.1]
GT4
  Rpic12D_3803 [ACS65062.1]
  Rpic12D_1912 [ACS63193.1]
  Rpic12D_3886 [ACS65143.1]
  Rpic12D_2007 [ACS63287.1]
  Rpic12D_0594 [ACS61899.1]
  Rpic12D_3883 [ACS65140.1]
  Rpic12D_3810 [ACS65069.1]
  Rpic12D_2076 [ACS63355.1]
GT5
  Rpic12D_4053 [ACS65302.1]
GT9
  Rpic12D_0473 [ACS61779.1]
  Rpic12D_0601 [ACS61906.1]
  Rpic12D_3806 [ACS65065.1]
  Rpic12D_3809 [ACS65068.1]
GT19
  Rpic12D_1355 (possible fragment) [ACS62644.1]
GT20
  Rpic12D_4340 [ACS65583.1]
GT25
  Rpic12D_2003 [ACS63283.1]
GT28
  Rpic12D_2724 [ACS63995.1]
GT30
  Rpic12D_0602 [ACS61907.1]
GT51
  Rpic12D_2907 [ACS64177.1]
  Rpic12D_2610 [ACS63881.1]
GT83
  Rpic12D_1260 [ACS62549.1]
  Rpic12D_4300 [ACS65543.1]
GT104
  Rpic12D_1000 [ACS62300.1]
GT121
  Rpic12D_2006 [ACS63286.1]
GTnc
  Rpic12D_1423 [ACS62711.1]
  Rpic12D_0585 [ACS61890.1]
PL5
  Rpic12D_3248 [ACS64514.1]
CE4
  Rpic12D_1937 [ACS63218.1]
CE4+GH153
  Rpic12D_3765 [ACS65024.1]
CE11
  Rpic12D_2717 [ACS63988.1]
CBM32
  Rpic12D_3778 [ACS65037.1]
CBM48+GH13
  Rpic12D_4048 [ACS65297.1]
  Rpic12D_4049 [ACS65298.1]
  Rpic12D_4050 [ACS65299.1]